Cell cycle organisation > mitosis and meiosis > meiotic recombination > meiotic crossover > FANCM-MHF DNA remodeling complex > component MHF2
Sorghum bicolor, MapMan bin assignment (PLAZA 5.0)

Identifier: 13.3.5.5.4.3
Parent bin: Cell cycle organisation > mitosis and meiosis > meiotic recombination > meiotic crossover > FANCM-MHF DNA remodeling complex

Genes assigned to this bin (2):
- LOC8058732 (protein MHF2 homolog)
- LOC8073596 (protein MHF2 homolog)
